A KEGG organism pathway
Organism: Lynx rufus (bobcat) (Eukaryotes > Animals > Mammals > Carnivora)
Derived from the reference map by orthology, which does not show that the pathway is active here.

Interactions and regulation (reference wiring, genes placed by orthology):
  Triiodothyronine indirectly inhibits PRKAA2 group (PRKAA2, PRKAA1, PRKAB2, PRKAB1, PRKAG1, PRKAG3, PRKAG2).
  PRKAA2 group indirectly inhibits L-Noradrenaline.
  L-Noradrenaline activates ADRB3.
  ADRB3 activates GNAS/124503255 [GNAS].
  GNAS/124503255 [GNAS] activates ADCY1 group (ADCY1, ADCY2, ADCY3, ADCY4, ADCY5, ADCY6, ADCY7, ADCY8, ADCY9, ADCY10, 124528539 [ADCY10]).
  ADCY1 group activates 3',5'-Cyclic AMP.
  3',5'-Cyclic AMP activates PRKACB/PRKACA.
  PRKACB/PRKACA activates PLIN1, LIPE, CREB1 group (CREB1, CREB3, CREB3L1, CREB3L4, CREB3L2, CREB3L3, CREB5), KDM3A/KDM3B and MAP3K5 by phosphorylation.
  MAP3K5 activates MAP2K3 by phosphorylation.
  MAP2K3 activates MAPK12 group (MAPK12, MAPK11, MAPK14, MAPK13) by phosphorylation.
  MAPK12 group activates PPARGC1A and ATF2 by phosphorylation.
  PPARGC1A induces expression of UCP1.
  ATF2 induces expression of PPARGC1A, FGF21, ZNF516 and UCP1.
  ZNF516 binds KDM1A.
  KDM3A/KDM3B binds SMARCA4 group (SMARCA4, SMARCA2, SMARCB1, SMARCC2, SMARCC1, SMARCD1, SMARCD2, SMARCD3, SMARCE1, ACTB, ACTG1, ACTL6A, ACTL6B, ARID1A, ARID1B, DPF1, DPF3, 124513897 [SMARCE1]) and PPARG.
  KDM3A/KDM3B induces expression of UCP1.
  SMARCA4 group binds PPARG.
  CREB1 group induces expression of ZNF516 and UCP1.
  PLIN1 acts indirectly on LIPE.
  Anandamide activates CNR1.
  CNR1 inhibits ADCY1 group.
  2-Arachidonoylglycerol activates CNR1.
  PRDM16 binds ZNF516 and KDM1A.
  Nicotine indirectly inhibits PRKAA2 group.
  Estradiol-17beta indirectly inhibits PRKAA2 group.
  GCG indirectly inhibits PRKAA2 group.
  Fatty acid activates UCP1.
  FGF21 activates FGFR1.
  FGFR1 activates FRS2.
  FRS2 activates GRB2.
  GRB2 activates SOS1/SOS2.
  SOS1/SOS2 activates HRAS/KRAS/NRAS.
  HRAS/KRAS/NRAS indirectly activates RPS6KA6 group (RPS6KA6, RPS6KA3, RPS6KA1, RPS6KA2).
  RPS6KA6 group inhibits TSC1/TSC2 by phosphorylation.
  TSC1/TSC2 inhibits RHEB.
  RHEB activates RPTOR, MTOR and MLST8.
  MTOR binds MLST8.
  MTOR activates RPS6KB2/RPS6KB1 by phosphorylation.
  RPS6KB2/RPS6KB1 activates RPS6 group (RPS6, 124507405 [RP-S6e], 124510257 [RP-S6e], 124510492 [RP-S6e]) by phosphorylation.
  RPS6 group induces expression of UCP1 and FGF21.
  RPTOR binds MTOR.
  KLB binds FGFR1.
  NPR1 activates 3',5'-Cyclic GMP.
  3',5'-Cyclic GMP activates PRKG1/PRKG2.
  PRKG1/PRKG2 activates PLIN1, LIPE and MAPK12 group by phosphorylation.
  AKT1S1 inhibits RPTOR and MTOR.

Genes:
  SDHA (124522872): succinate dehydrogenase (ubiquinone) flavoprotein subunit [K00234; EC 1.3.5.1]
  SDHB (124514664): succinate dehydrogenase (ubiquinone) iron-sulfur subunit [K00235; EC 1.3.5.1]
  SDHC (124521884): succinate dehydrogenase (ubiquinone) cytochrome b560 subunit [K00236]
  SDHD (124504884): succinate dehydrogenase (ubiquinone) membrane anchor subunit [K00237]
  124511280: ubiquinol-cytochrome c reductase iron-sulfur subunit [K00411; EC 7.1.1.8]
  124507882: ubiquinol-cytochrome c reductase cytochrome c1 subunit [K00413]
  124524327: ubiquinol-cytochrome c reductase core subunit 1 [K00414]
  124517891: ubiquinol-cytochrome c reductase core subunit 2 [K00415]
  124515169: ubiquinol-cytochrome c reductase subunit 6 [K00416]
  124516526: ubiquinol-cytochrome c reductase subunit 7 [K00417]
  124519064: ubiquinol-cytochrome c reductase subunit 7 [K00417]
  124527054: ubiquinol-cytochrome c reductase subunit 7 [K00417]
  124524210: ubiquinol-cytochrome c reductase subunit 8 [K00418]
  124518256: ubiquinol-cytochrome c reductase subunit 9 [K00419]
  124507647: ubiquinol-cytochrome c reductase subunit 10 [K00420]
  124527690: ubiquinol-cytochrome c reductase subunit 10 [K00420]
  MGLL (124522974): acylglycerol lipase [K01054; EC 3.1.1.23]
  ACSL5 (124507142): long-chain-fatty-acid--CoA ligase 5-like isoform X1 [K01897; EC 6.2.1.3]
  ACSL4 (124513855): long-chain-fatty-acid--CoA ligase 4 isoform X1 [K01897; EC 6.2.1.3]
  ACSL3 (124514704): fatty acid CoA ligase Acsl3 isoform X1 [K01897; EC 6.2.1.3]
  ACSL1 (124520072): long-chain-fatty-acid--CoA ligase 1 isoform X1 [K01897; EC 6.2.1.3]
  ACSL6 (124523164): long-chain-fatty-acid--CoA ligase 6 isoform X1 [K01897; EC 6.2.1.3]
  ATP5PB (124515059): F-type H+-transporting ATPase subunit b [K02127]
  ATP5MC2 (124501914): F-type H+-transporting ATPase subunit c [K02128]
  ATP5MC1 (124512888): F-type H+-transporting ATPase subunit c [K02128]
  124513322: F-type H+-transporting ATPase subunit c [K02128]
  124515934: F-type H+-transporting ATPase subunit c [K02128]
  ATP5MC3 (124516065): F-type H+-transporting ATPase subunit c [K02128]
  124523907: F-type H+-transporting ATPase subunit c [K02128]
  124524065: F-type H+-transporting ATPase subunit c [K02128]
  ATP5ME (124522670): F-type H+-transporting ATPase subunit e [K02129]
  ATP5MF (124519250): F-type H+-transporting ATPase subunit f [K02130]
  124520741: F-type H+-transporting ATPase subunit f [K02130]
  124524803: F-type H+-transporting ATPase subunit f [K02130]
  124527941: F-type H+-transporting ATPase subunit f [K02130]
  ATP5PF (124526176): F-type H+-transporting ATPase subunit 6 [K02131]
  ATP5F1A (124517091): F-type H+-transporting ATPase subunit alpha [K02132]
  ATP5F1B (124501695): F-type H+-transporting ATPase subunit beta [K02133; EC 7.1.2.2]
  ATP5F1D (124527673): F-type H+-transporting ATPase subunit delta [K02134]
  ATP5F1E (124502930): F-type H+-transporting ATPase subunit epsilon [K02135]
  ATP5F1C (124501452): F-type H+-transporting ATPase subunit gamma [K02136]
  ATP5PO (124526773): F-type H+-transporting ATPase subunit O [K02137]
  ATP5PD (124513435): F-type H+-transporting ATPase subunit d [K02138]
  ATP5MG (124504776): F-type H+-transporting ATPase subunit g [K02140]
  124528640: F-type H+-transporting ATPase subunit g [K02140]
  124519571: protoheme IX farnesyltransferase, mitochondrial-like [K02257; EC 2.5.1.141]
  124513215: cytochrome c oxidase assembly protein subunit 11 [K02258]
  COX15 (124507052): heme a synthase [K02259; EC 1.17.99.9]
  124526798: cytochrome c oxidase assembly protein subunit 17 [K02260]
  124502989: cytochrome c oxidase subunit 4 [K02263]
  124511555: cytochrome c oxidase subunit 4 [K02263]
  124508402: cytochrome c oxidase subunit 5a [K02264]
  124517058: cytochrome c oxidase subunit 5a [K02264]
  124504128: cytochrome c oxidase subunit 5b [K02265]
  124507384: cytochrome c oxidase subunit 5b [K02265]
  124524100: cytochrome c oxidase subunit 5b [K02265]
  124524625: cytochrome c oxidase subunit 5b [K02265]
  124517694: cytochrome c oxidase subunit 6a [K02266]
  124518229: cytochrome c oxidase subunit 6a [K02266]
  124511220: cytochrome c oxidase subunit 6b [K02267]
  124513787: cytochrome c oxidase subunit 6b [K02267]
  124527729: cytochrome c oxidase subunit 6b [K02267]
  124519000: cytochrome c oxidase subunit 6c [K02268]
  COX7A2L (124503487): cytochrome c oxidase subunit 7a [K02270]
  124508046: cytochrome c oxidase subunit 7a [K02270]
  124511756: cytochrome c oxidase subunit 7a [K02270]
  124528785: cytochrome c oxidase subunit 7a [K02270]
  124509547: cytochrome c oxidase subunit 7b [K02271]
  124519930: cytochrome c oxidase subunit 7b [K02271]
  124518695: cytochrome c oxidase subunit 7c [K02272]
  124505060: cytochrome c oxidase subunit 8 [K02273]
  HRAS (124527565): GTPase HRas [K02833]
  RPS6 (124500989): small subunit ribosomal protein S6e [K02991]
  124507405: small subunit ribosomal protein S6e [K02991]
  124510257: small subunit ribosomal protein S6e [K02991]
  124510492: small subunit ribosomal protein S6e [K02991]
  SOS1 (124504040): son of sevenless [K03099]
  SOS2 (124512209): son of sevenless [K03099]
  NDUFS1 (124515180): NADH dehydrogenase (ubiquinone) Fe-S protein 1 [K03934; EC 7.1.1.2]
  NDUFS2 (124521733): NADH dehydrogenase (ubiquinone) Fe-S protein 2 [K03935; EC 7.1.1.2]
  NDUFS3 (124505065): NADH dehydrogenase (ubiquinone) Fe-S protein 3 [K03936; EC 7.1.1.2]
  NDUFS4 (124521666): NADH dehydrogenase (ubiquinone) Fe-S protein 4 [K03937]
  NDUFS5 (124516036): NADH dehydrogenase (ubiquinone) Fe-S protein 5 [K03938]
  NDUFS6 (124522696): NADH dehydrogenase (ubiquinone) Fe-S protein 6 [K03939]
  NDUFS7 (124527707): NADH dehydrogenase (ubiquinone) Fe-S protein 7 [K03940; EC 7.1.1.2]
  124503965: NADH dehydrogenase (ubiquinone) Fe-S protein 8 [K03941; EC 7.1.1.2]
  NDUFS8 (124505638): NADH dehydrogenase (ubiquinone) Fe-S protein 8 [K03941; EC 7.1.1.2]
  NDUFV1 (124505706): NADH dehydrogenase (ubiquinone) flavoprotein 1 [K03942; EC 7.1.1.2]
  NDUFV2 (124519802): NADH dehydrogenase (ubiquinone) flavoprotein 2 [K03943; EC 7.1.1.2]
  NDUFV3 (124526774): NADH dehydrogenase (ubiquinone) flavoprotein 3 [K03944]
  124510032: NADH dehydrogenase (ubiquinone) 1 alpha subcomplex subunit 1 [K03945]
  NDUFA1 (124513969): NADH dehydrogenase (ubiquinone) 1 alpha subcomplex subunit 1 [K03945]
  NDUFA2 (124516576): NADH dehydrogenase (ubiquinone) 1 alpha subcomplex subunit 2 [K03946]
  124512297: NADH dehydrogenase (ubiquinone) 1 alpha subcomplex subunit 3 [K03947]
  NDUFA3 (124527777): NADH dehydrogenase (ubiquinone) 1 alpha subcomplex subunit 3 [K03947]
  COXFA4L2 (124502709): NADH dehydrogenase (ubiquinone) 1 alpha subcomplex subunit 4 [K03948]
  124508253: NADH dehydrogenase (ubiquinone) 1 alpha subcomplex subunit 4 [K03948]
  COXFA4 (124524642): NADH dehydrogenase (ubiquinone) 1 alpha subcomplex subunit 4 [K03948]
  NDUFA5 (124524545): NADH dehydrogenase (ubiquinone) 1 alpha subcomplex subunit 5 [K03949]
  NDUFA6 (124502296): NADH dehydrogenase (ubiquinone) 1 alpha subcomplex subunit 6 [K03950]
  NDUFA7 (124524664): NADH dehydrogenase (ubiquinone) 1 alpha subcomplex subunit 7 [K03951]
  NDUFA8 (124503746): NADH dehydrogenase (ubiquinone) 1 alpha subcomplex subunit 8 [K03952]
  NDUFA9 (124502213): NADH dehydrogenase (ubiquinone) 1 alpha subcomplex subunit 9 [K03953]
  NDUFA10 (124515286): NADH dehydrogenase (ubiquinone) 1 alpha subcomplex subunit 10 [K03954]
  NDUFAB1 (124517953): NADH dehydrogenase (ubiquinone) 1 alpha/beta subcomplex 1, acyl-carrier protein [K03955]
  NDUFA11 (124524785): NADH dehydrogenase (ubiquinone) 1 alpha subcomplex subunit 11 [K03956]
  NDUFB1 (124512565): NADH dehydrogenase (ubiquinone) 1 beta subcomplex subunit 1 [K03957]
  124519347: NADH dehydrogenase (ubiquinone) 1 beta subcomplex subunit 1 [K03957]
  124526583: NADH dehydrogenase (ubiquinone) 1 beta subcomplex subunit 1 [K03957]
  NDUFB2 (124524697): NADH dehydrogenase (ubiquinone) 1 beta subcomplex subunit 2 [K03958]
  NDUFB3 (124516293): NADH dehydrogenase (ubiquinone) 1 beta subcomplex subunit 3 [K03959]
  NDUFB4 (124526562): NADH dehydrogenase (ubiquinone) 1 beta subcomplex subunit 4 [K03960]
  NDUFB5 (124526916): NADH dehydrogenase (ubiquinone) 1 beta subcomplex subunit 5 [K03961]
  NDUFB6 (124501244): NADH dehydrogenase (ubiquinone) 1 beta subcomplex subunit 6 [K03962]
  NDUFB7 (124523245): NADH dehydrogenase (ubiquinone) 1 beta subcomplex subunit 7 [K03963]
  NDUFB8 (124507064): NADH dehydrogenase (ubiquinone) 1 beta subcomplex subunit 8 [K03964]
  NDUFB9 (124507793): NADH dehydrogenase (ubiquinone) 1 beta subcomplex subunit 9 [K03965]
  NDUFB10 (124525555): NADH dehydrogenase (ubiquinone) 1 beta subcomplex subunit 10 [K03966]
  NDUFC1 (124520430): NADH dehydrogenase (ubiquinone) 1 subunit C1 [K03967]
  NDUFC2 (124506127): NADH dehydrogenase (ubiquinone) 1 subunit C2 [K03968]
  ADRB3 (124519993): adrenergic receptor beta-3 [K04143]
  CNR1 (124529380): cannabinoid receptor 1 [K04277]
  PRKACB (124514583): cAMP-dependent protein kinase catalytic subunit beta isoform X1 [K04345; EC 2.7.11.11]
  PRKACA (124524048): cAMP-dependent protein kinase catalytic subunit alpha isoform X1 [K04345; EC 2.7.11.11]
  FGFR1 (124520453): LOW QUALITY PROTEIN: fibroblast growth factor receptor 1-like [K04362; EC 2.7.10.1]
  GRB2 (124513422): growth factor receptor-bound protein 2 [K04364]
  RPS6KA6 (124509118): ribosomal protein S6 kinase alpha-6 [K04373; EC 2.7.11.1]
  RPS6KA3 (124509405): ribosomal protein S6 kinase alpha-3 isoform X1 [K04373; EC 2.7.11.1]
  RPS6KA1 (124516522): ribosomal protein S6 kinase alpha-1 isoform X1 [K04373; EC 2.7.11.1]
  RPS6KA2 (124521992): ribosomal protein S6 kinase alpha-2 isoform X1 [K04373; EC 2.7.11.1]
  MAP3K5 (124528854): mitogen-activated protein kinase kinase kinase 5 isoform X1 [K04426; EC 2.7.11.25]
  MAP2K3 (124519494): dual specificity mitogen-activated protein kinase kinase 3 isoform X1 [K04432; EC 2.7.12.2]
  MAPK12 (124501588): mitogen-activated protein kinase 12 [K04441; EC 2.7.11.24]
  MAPK11 (124502315): mitogen-activated protein kinase 11 isoform X1 [K04441; EC 2.7.11.24]
  MAPK14 (124528014): mitogen-activated protein kinase 14 isoform X1 [K04441; EC 2.7.11.24]
  MAPK13 (124528088): mitogen-activated protein kinase 13 isoform X1 [K04441; EC 2.7.11.24]
  ATF2 (124514138): cyclic AMP-dependent transcription factor ATF-2 [K04450]
  GNAS (124503012): guanine nucleotide-binding protein G(s) subunit alpha [K04632]
  124503255: guanine nucleotide-binding protein G(s) subunit alpha [K04632]
  RPS6KB2 (124505103): ribosomal protein S6 kinase beta-2 isoform X1 [K04688; EC 2.7.11.1]
  RPS6KB1 (124513164): ribosomal protein S6 kinase beta-1 isoform X1 [K04688; EC 2.7.11.1]
  GCG (124514442): glucagon [K05259]
  ACTB (124519153): actin, cytoplasmic 1 [K05692]
  ACTG1 (124522513): actin, cytoplasmic 2 [K05692]
  CREB1 (124516566): cyclic AMP-responsive element-binding protein 1 [K05870]
  LIPE (124511087): hormone-sensitive lipase [K07188; EC 3.1.1.79]
  PRKAA2 (124515130): 5'-AMP-activated protein kinase catalytic subunit alpha-2 isoform X1 [K07198; EC 2.7.11.31]
  PRKAA1 (124521983): 5'-AMP-activated protein kinase catalytic subunit alpha-1 isoform X1 [K07198; EC 2.7.11.31]
  PRKAB2 (124515471): 5'-AMP-activated protein kinase, regulatory beta subunit [K07199]
  PRKAB1 (124518202): 5'-AMP-activated protein kinase, regulatory beta subunit [K07199]
  PRKAG1 (124501542): 5'-AMP-activated protein kinase, regulatory gamma subunit [K07200]
  PRKAG3 (124515810): 5'-AMP-activated protein kinase, regulatory gamma subunit [K07200]
  PRKAG2 (124522961): 5'-AMP-activated protein kinase, regulatory gamma subunit [K07200]
  PPARGC1A (124520204): alpha peroxisome proliferator-activated receptor gamma coactivator 1-alpha [K07202]
  MTOR (124514798): serine/threonine-protein kinase mTOR [K07203; EC 2.7.11.1]
  RPTOR (124522467): regulatory associated protein of mTOR [K07204]
  TSC1 (124525615): tuberous sclerosis 1 [K07206]
  TSC2 (124525459): tuberous sclerosis 2 [K07207]
  RHEB (124523066): Ras homolog enriched in brain [K07208]
  PRKG1 (124518603): cGMP-dependent protein kinase 1 [K07376; EC 2.7.11.12]
  KRAS (124502703): GTPase KRas [K07827]
  NRAS (124516245): GTPase NRas [K07828]
  ADCY1 (124524637): adenylate cyclase 1 [K08041; EC 4.6.1.1]
  ADCY2 (124508049): adenylate cyclase 2 [K08042; EC 4.6.1.1]
  ADCY3 (124503617): adenylate cyclase 3 [K08043; EC 4.6.1.1]
  ADCY4 (124508863): adenylate cyclase 4 [K08044; EC 4.6.1.1]
  ADCY5 (124526579): adenylate cyclase 5 [K08045; EC 4.6.1.1]
  ADCY6 (124501854): adenylate cyclase 6 [K08046; EC 4.6.1.1]
  ADCY7 (124511307): adenylate cyclase 7 [K08047; EC 4.6.1.1]
  ADCY8 (124507481): adenylate cyclase 8 [K08048; EC 4.6.1.1]
  ADCY9 (124517827): adenylate cyclase 9 [K08049; EC 4.6.1.1]
  MLST8 (124525522): target of rapamycin complex subunit LST8 [K08266]
  PPARG (124524538): peroxisome proliferator-activated receptor gamma [K08530]
  CPT1A (124504618): carnitine O-palmitoyltransferase 1, liver isoform [K08765; EC 2.3.1.21]
  CPT2 (124515655): carnitine O-palmitoyltransferase 2 [K08766; EC 2.3.1.21]
  PLIN1 (124517386): perilipin-1 [K08768]
  UCP1 (124520531): solute carrier family 25 (mitochondrial uncoupling protein), member 7 [K08769]
  NDUFAF3 (124522916): NADH dehydrogenase [ubiquinone] 1 alpha subcomplex assembly factor 3 [K09008]
  CREB5 (124524308): cyclic AMP-responsive element-binding protein 5 [K09047]
  CREB3 (124501745): cyclic AMP-responsive element-binding protein 3 [K09048]
  CREB3L1 (124506275): cyclic AMP-responsive element-binding protein 3 [K09048]
  CREB3L4 (124521809): cyclic AMP-responsive element-binding protein 3 [K09048]
  CREB3L2 (124523866): cyclic AMP-responsive element-binding protein 3 [K09048]
  CREB3L3 (124524408): cyclic AMP-responsive element-binding protein 3 [K09048]
  ADCY10 (124510468): adenylate cyclase 10 [K11265; EC 4.6.1.1]
  124528539: adenylate cyclase 10 [K11265; EC 4.6.1.1]
  ACTL6A (124526417): actin-like protein 6A [K11340]
  NDUFB11 (124509484): NADH dehydrogenase (ubiquinone) 1 beta subcomplex subunit 11 [K11351]
  NDUFA12 (124502397): NADH dehydrogenase (ubiquinone) 1 alpha subcomplex subunit 12 [K11352]
  NDUFA13 (124524688): NADH dehydrogenase (ubiquinone) 1 alpha subcomplex subunit 13 [K11353]
  SIRT6 (124524206): NAD-dependent protein deacetylase sirtuin-6 [K11416; EC 2.3.1.286]
  KDM1A (124515788): lysine-specific histone demethylase 1A isoform X1 [K11450; EC 1.14.99.66]
  SMARCA4 (124524751): transcription activator BRG1 isoform X1 [K11647; EC 5.6.2.-]
  SMARCA2 (124528141): probable global transcription activator SNF2L2 isoform X1 [K11647; EC 5.6.2.-]
  SMARCB1 (124519848): SWI/SNF-related matrix-associated actin-dependent regulator of chromatin subfamily B member 1 isoform X1 [K11648]
  SMARCC2 (124501080): SWI/SNF complex subunit SMARCC2 isoform X1 [K11649]
  SMARCC1 (124522969): SWI/SNF complex subunit SMARCC1 isoform X1 [K11649]
  SMARCD1 (124501772): SWI/SNF-related matrix-associated actin-dependent regulator of chromatin subfamily D member 1 [K11650]
  SMARCD2 (124513538): SWI/SNF-related matrix-associated actin-dependent regulator of chromatin subfamily D member 2 [K11650]
  SMARCD3 (124523678): SWI/SNF-related matrix-associated actin-dependent regulator of chromatin subfamily D member 3 [K11650]
  SMARCE1 (124513349): SWI/SNF-related matrix-associated actin-dependent regulator of chromatin subfamily E member 1 [K11651]
  124513897: LOW QUALITY PROTEIN: SWI/SNF-related matrix-associated actin-dependent regulator of chromatin subfamily E member 1-like [K11651]
  ACTL6B (124519357): actin-like protein 6B [K11652]
  ARID1A (124516487): AT-rich interactive domain-containing protein 1A isoform X1 [K11653]
  ARID1B (124528521): AT-rich interactive domain-containing protein 1B isoform X1 [K11653]
  NPR1 (124521832): atrial natriuretic peptide receptor 1 [K12323; EC 4.6.1.2]
  NPPA (124514414): natriuretic peptide A [K12334]
  NPPB (124514783): natriuretic peptide B [K12335]
  FRS2 (124501024): fibroblast growth factor receptor substrate 2 [K12461]
  SLC25A20 (124524452): solute carrier family 25 (mitochondrial carnitine/acylcarnitine transporter), member 20 [K15109]
  KDM3A (124503100): lysine-specific demethylase 3A isoform X1 [K15601; EC 1.14.11.65]
  KDM3B (124516109): lysine-specific demethylase 3B isoform X1 [K15601; EC 1.14.11.65]
  AKT1S1 (124510892): proline-rich AKT1 substrate 1 [K16184]
  PNPLA2 (124527533): patatin-like phospholipase domain-containing protein 2 [K16816; EC 3.1.1.3]
  124520547: mitochondrial inner membrane protein COX18 [K17797]
  NDUFAF1 (124508691): NADH dehydrogenase [ubiquinone] 1 alpha subcomplex assembly factor 1 [K18159]
  NDUFAF2 (124517525): NADH dehydrogenase [ubiquinone] 1 alpha subcomplex assembly factor 2 [K18160]
  NDUFAF4 (124528580): NADH dehydrogenase [ubiquinone] 1 alpha subcomplex assembly factor 4 [K18161]
  NDUFAF5 (124504212): NADH dehydrogenase [ubiquinone] 1 alpha subcomplex assembly factor 5 [K18162; EC 2.1.1.-]
  NDUFAF6 (124518958): NADH dehydrogenase [ubiquinone] 1 alpha subcomplex assembly factor 6 [K18163]
  NDUFAF7 (124503408): NADH dehydrogenase [ubiquinone] 1 alpha subcomplex assembly factor 7 [K18164]
  124522079: cytochrome c oxidase assembly factor 3, animal type [K18175]
  124506493: cytochrome c oxidase assembly factor 4 [K18177]
  124504209: cytochrome c oxidase assembly factor 5 [K18178]
  124518727: cytochrome c oxidase assembly factor 6 [K18179]
  124515369: cytochrome c oxidase assembly factor 7 [K18180]
  124512070: cytochrome c oxidase assembly protein subunit 16 [K18182]
  124519260: cytochrome c oxidase assembly protein subunit 19 [K18183]
  124510278: cytochrome c oxidase assembly protein subunit 20 [K18184]
  PRKG2 (124520837): cGMP-dependent protein kinase 2 isoform X1 [K19477; EC 2.7.11.12]
  CPT1B (124502379): carnitine O-palmitoyltransferase 1, muscle isoform [K19523; EC 2.3.1.21]
  CPT1C (124510897): carnitine O-palmitoyltransferase 1, brain isoform [K19524; EC 2.3.1.21]
  DPF1 (124511807): zinc finger protein neuro-d4 [K22198]
  DPF3 (124512059): LOW QUALITY PROTEIN: zinc finger protein DPF3-like [K22198]
  KLB (124521035): beta-klotho [K22404]
  PRDM16 (124515395): LOW QUALITY PROTEIN: histone-lysine N-methyltransferase PRDM16-like [K22410; EC 2.1.1.367]
  ZNF516 (124517043): zinc finger protein 516 [K22411]
  FGF21 (124511571): fibroblast growth factor 21 [K22429]
  NDUFAF8 (124522590): NADH dehydrogenase [ubiquinone] 1 alpha subcomplex assembly factor 8 [K24726]

Name of this pathway: Thermogenesis - Lynx rufus (bobcat)
KEGG pathway lruf04714
Class: Organismal Systems > Environmental adaptation
